Organism: Physcomitrium patens
Source: MapMan bin assignment (MapMan store resource 542)

Genes assigned to this bin (2):
- pp3c11_26800v3.1
- pp3c7_3740v3.1

MapMan bin: RNA processing > RNA export > receptor-mediated nuclear transport > nuclear transport receptor activities > snRNA transport karyopherin (XPO5)
Identifier: 16.3.1.1.2
Parent bin: RNA processing > RNA export > receptor-mediated nuclear transport > nuclear transport receptor activities
